Organism: Phreatobacter oligotrophus. Proteins placed by automatic annotation (unreviewed entries).

Sub-pathway: 5-aminolevulinate from glycine
Step 1 of 1: 5-aminolevulinate synthase (EC 2.3.1.37). Genes: C8P69_12118 (A0A2T4YWM4), C8P69_11164 (A0A2T4YXR5), C8P69_105158 (A0A2T4Z2N2)
  succinyl-CoA + glycine + H(+) = 5-aminolevulinate + CO2 + CoA [RHEA:12921]

Sub-pathway: coproporphyrinogen-III from 5-aminolevulinate
Step 1 of 4: porphobilinogen synthase (EC 4.2.1.24). Genes: C8P69_101222 (A0A2T4ZHW4)
  2 5-aminolevulinate = porphobilinogen + 2 H2O + H(+) [RHEA:24064]
Step 2 of 4: hydroxymethylbilane synthase (EC 2.5.1.61). Genes: hemC (C8P69_103375, A0A2T4ZEX1)
  4 porphobilinogen + H2O = hydroxymethylbilane + 4 NH4(+) [RHEA:13185]
Step 4 of 4: uroporphyrinogen decarboxylase (EC 4.1.1.37). Genes: hemE (C8P69_103402, A0A2T4ZF00)
  uroporphyrinogen III + 4 H(+) = coproporphyrinogen III + 4 CO2 [RHEA:19865]

Sub-pathway: protoporphyrinogen-IX from coproporphyrinogen-III (AdoMet route)
Step 1 of 1: coproporphyrinogen dehydrogenase (EC 1.3.98.3). Genes: C8P69_105267 (A0A2T4Z2W7)
  coproporphyrinogen III + 2 S-adenosyl-L-methionine = protoporphyrinogen IX + 2 5'-deoxyadenosine + 2 L-methionine + 2 CO2 [RHEA:15425]

Sub-pathway: protoporphyrinogen-IX from coproporphyrinogen-III (O2 route)
Step 1 of 1: coproporphyrinogen oxidase (EC 1.3.3.3). Genes: hemF (C8P69_102189, A0A2T4ZFV6)
  coproporphyrinogen III + O2 + 2 H(+) = protoporphyrinogen IX + 2 CO2 + 2 H2O [RHEA:18257]

Sub-pathway: protoporphyrin-IX from protoporphyrinogen-IX
Step 1 of 1. Genes: C8P69_103401 (A0A2T4ZF05)
  protoporphyrinogen IX + 3 A = protoporphyrin IX + 3 AH2 [RHEA:62000]

Pathway: protoporphyrin-IX biosynthesis (porphyrin-containing compound metabolism) in Phreatobacter oligotrophus.
